Organism: Swaminathania salitolerans. Proteins placed by automatic annotation (unreviewed entries).

Sub-pathway: 2-hydroxy-3-oxobutyl phosphate from D-ribulose 5-phosphate
Step 1 of 1: 3,4-dihydroxy-2-butanone-4-phosphate synthase (EC 4.1.99.12); GTP cyclohydrolase II (EC 3.5.4.25). Genes: ribB (SSA02_15390, A0A511BPW3)
  D-ribulose 5-phosphate = (2S)-2-hydroxy-3-oxobutyl phosphate + formate + H(+) [RHEA:18457]
  GTP + 4 H2O = 2,5-diamino-6-hydroxy-4-(5-phosphoribosylamino)-pyrimidine + formate + 2 phosphate + 3 H(+) [RHEA:23704]

Sub-pathway: riboflavin from 2-hydroxy-3-oxobutyl phosphate and 5-amino-6-(D-ribitylamino)uracil
Step 1 of 2: 6,7-dimethyl-8-ribityllumazine synthase (EC 2.5.1.78). Genes: ribH1 (SSA02_15380, A0A511BQ37)
  (2S)-2-hydroxy-3-oxobutyl phosphate + 5-amino-6-(D-ribitylamino)uracil = 6,7-dimethyl-8-(1-D-ribityl)lumazine + phosphate + 2 H2O + H(+) [RHEA:26152]

Not placed at a step:
Other members. Genes: SSA02_15410 (A0A511BWJ1)

Pathway: riboflavin biosynthesis (cofactor biosynthesis) in Swaminathania salitolerans.
